Triacylglycerol biosynthesis in Paralteromonas sediminis

Class: Glycerolipid metabolism. Proteins placed by automatic annotation (unreviewed entries).

Member: diacylglycerol O-acyltransferase (EC 2.3.1.20). Genes: DRW07_17440 (A0A3N5XWB0)
  an acyl-CoA + a 1,2-diacyl-sn-glycerol = a triacyl-sn-glycerol + CoA [RHEA:10868]
